Carbohydrate metabolism > nucleotide sugar biosynthesis > UDP-N-acetylglucosamine biosynthesis > salvage biosynthesis > N-acetylglucosamine kinase
Glycine max, MapMan bin assignment (MapMan store resource 533)

Identifier: 3.13.9.2.1
Parent bin: Carbohydrate metabolism > nucleotide sugar biosynthesis > UDP-N-acetylglucosamine biosynthesis > salvage biosynthesis

Genes assigned to this bin (2):
- LOC100808568 (N-acetyl-D-glucosamine kinase)
- LOC100788699 (N-acetyl-D-glucosamine kinase)
